Organism: Streptomyces cahuitamycinicus. Proteins placed by automatic annotation (unreviewed entries).

Other members. Genes: C1J00_14275 (A0A2N8TR82)

Pathway: L-arabinan degradation (glycan metabolism) in Streptomyces cahuitamycinicus.
